Pyrimidine salvage in Aurantibacillus circumpalustris Swamp196

Genome GCF_029625215.1 (Bacteroidota); 8 of 11 orthologous groups present.

- SsnA, Cytosine deaminase (COG0402; EC 3.5.4.1): P2086_RS04615 (WP_317899263.1, 384 aa)
- Upp, Uracil phosphoribosyltransferase (COG0035; EC 2.4.2.9): P2086_RS01295 (WP_317898616.1, 216 aa)
- PyrR, Uracil phosphoribosyltransferase (COG2065; EC 2.4.2.9): P2086_RS10175 (WP_317896632.1, 177 aa), P2086_RS11935 (WP_317896972.1, 168 aa)
- Udk, Uridine kinase (COG0572; EC 2.7.1.48): P2086_RS01405 (WP_317898638.1, 697 aa)
- DeoA, Thymidine phosphorylase (COG0213; EC 2.4.2.4): P2086_RS15540 (WP_317897671.1, 500 aa)
- NrdB, Ribonucleotide reductase beta subunit (COG0208; EC 1.17.4.1): P2086_RS02070 (WP_317898771.1, 323 aa)
- NrdA, Ribonucleotide reductase alpha subunit (COG0209; EC 1.17.4.1): P2086_RS02075 (WP_317898772.1, 805 aa), P2086_RS08530 (WP_317900028.1, 668 aa)
- Udp, Uridine phosphorylase (COG2820; EC 2.4.2.3): P2086_RS08750 (WP_317900071.1, 293 aa), P2086_RS18855 (WP_317898323.1, 256 aa)
Not found in this genome: Cdd (COG0295), Tdk (COG1435), URH1 (COG1957)
